# Oxidative phosphorylation - Bacillus atrophaeus
KEGG pathway bae00190
Organism: Bacillus atrophaeus (Prokaryotes > Bacteria > Bacilli > Bacillus)
Derived from the reference map by orthology, which does not show that the pathway is active here.
Class: Metabolism > Energy metabolism

[Reactions]
* Succinate + Quinone => Fumarate + Hydroquinone. Quinone + Succinate <=> Hydroquinone + Fumarate (R02164, EC 1.3.5.1). Catalysed by succinate dehydrogenase flavoprotein subunit: sdhA (BATR1942_11985); succinate dehydrogenase iron-sulfur subunit: sdhB (BATR1942_11980); succinate dehydrogenase cytochrome b subunit: BATR1942_11990.

[Other genes on the map]
* BATR1942_13880: putative NAD-disulfide oxidoreductase [K03885; EC 1.6.5.9]
* BATR1942_13920: putative NADH dehydrogenase [K03885; EC 1.6.5.9]
* BATR1942_03810: YjlD [K03885; EC 1.6.5.9]
* BATR1942_09150: menaquinol:cytochrome c oxidoreductase (iron-sulfur subunit) [K03886; EC 7.1.1.8]
* BATR1942_09145: cytochrome b6 [K03887; EC 7.1.1.8]
* BATR1942_09140: menaquinol:cytochrome c oxidoreductase cytochrome cc subunit [K03888; EC 7.1.1.8]
* BATR1942_03030: protoheme IX farnesyltransferase (heme O synthase) [K02257; EC 2.5.1.141]
* BATR1942_05215: protoheme IX farnesyltransferase [K02257; EC 2.5.1.141]
* BATR1942_05235: cytochrome c oxidase, subunit IVB [K02277; EC 7.1.1.9]
* BATR1942_05230: cytochrome c oxidase, subunit III [K02276; EC 7.1.1.9]
* BATR1942_05225: cytochrome c oxidase, subunit I [K02274; EC 7.1.1.9]
* BATR1942_05220: cytochrome caa3 oxidase (subunit II) [K02275; EC 7.1.1.9]
* BATR1942_05210: heme-A synthase [K02259; EC 1.17.99.9]
* BATR1942_16990: cytochrome aa3-600 quinol oxidase (subunit IV) [K02829; EC 7.1.1.5]
* BATR1942_16995: cytochrome aa3-600 quinol oxidase subunit III [K02828; EC 7.1.1.5]
* BATR1942_17000: cytochrome aa3-600 quinol oxidase (subunit I) [K02827; EC 7.1.1.5]
* BATR1942_17005: QoxA [K02826; EC 7.1.1.5]
* BATR1942_13150: YthA [K00425; EC 7.1.1.7]
* BATR1942_17345: cytochrome D ubiquinol oxidase subunit 1 [K00425; EC 7.1.1.7]
* BATR1942_13155: cytochrome d ubiquinol oxidase subunit II [K00426; EC 7.1.1.7]
* BATR1942_17340: cytochrome d ubiquinol oxidase, subunit II [K00426; EC 7.1.1.7]
* BATR1942_16375: F0F1 ATP synthase subunit alpha [K02111; EC 7.1.2.2, 7.2.2.1]
* BATR1942_16365: F0F1 ATP synthase subunit beta [K02112; EC 7.1.2.2, 7.2.2.1]
* BATR1942_16370: F0F1 ATP synthase subunit gamma [K02115]
* BATR1942_16380: F0F1 ATP synthase subunit delta [K02113]
* atpC (BATR1942_16360): F0F1 ATP synthase subunit epsilon [K02114]
* BATR1942_16395: F0F1 ATP synthase subunit A [K02108]
* BATR1942_16385: F0F1 ATP synthase subunit B [K02109]
* BATR1942_16390: F0F1 ATP synthase subunit C [K02110]
* BATR1942_18375: putative manganese-dependent inorganic pyrophosphatase [K15986; EC 3.6.1.1]
* BATR1942_15390: pyrophosphatase PpaX [K06019; EC 3.6.1.1]

[Modules complete in this genome]
* Cytochrome bc1 complex respiratory unit (M00151)
* Cytochrome c oxidase, prokaryotes (M00155)
* Cytochrome aa3-600 menaquinol oxidase (M00416)
* F-type ATPase, prokaryotes and chloroplasts (M00157)
